# Naphthalene degradation - Streptococcus infantarius subsp. infantarius
KEGG pathway sif00626
Organism: Streptococcus infantarius subsp. infantarius (Prokaryotes > Bacteria > Bacilli > Streptococcus)
Genes are placed on KEGG's reference pathway by orthology. The organism may not use every step.
Class: Metabolism > Xenobiotics biodegradation and metabolism

[Reactions]
- 1-Hydroxymethylnaphthalene => 1-Naphthaldehyde. 1-Hydroxymethylnaphthalene + NAD+ <=> 1-Naphthaldehyde + NADH + H+ (R06917, EC 1.1.1.1). Catalysed by acetaldehyde dehydrogenase / alcohol dehydrogenase: Sinf_0222.
- (2-Naphthyl)methanol => 2-Naphthaldehyde. (2-Naphthyl)methanol + NAD+ <=> 2-Naphthaldehyde + NADH + H+ (R06927, EC 1.1.1.1). Catalysed by acetaldehyde dehydrogenase / alcohol dehydrogenase: Sinf_0222.
